L-tryptophan degradation via kynurenine pathway in Pseudoxanthomonas suwonensis 11-1

Class: Amino-acid degradation. Proteins placed by automatic annotation (unreviewed entries).

Sub-pathway: L-kynurenine from L-tryptophan
Step 1 of 2: tryptophan 2,3-dioxygenase (EC 1.13.11.11). Genes: kynA (Psesu_2520, E6WVS9)
  L-tryptophan + O2 = N-formyl-L-kynurenine [RHEA:24536]
